Pathway: Arginine biosynthesis - Novosphingobium aromaticivorans
KEGG pathway nar00220
Organism: Novosphingobium aromaticivorans (Prokaryotes > Bacteria > Alphaproteobacteria > Novosphingobium)
Projected from a reference pathway through KEGG orthologs, so not all of it need apply to this organism.
Class: Metabolism > Amino acid metabolism

[Ornithine biosynthesis, glutamate => ornithine (module M00028, complete in this genome)]
(1) L-Glutamate => N-Acetyl-L-glutamate. Acetyl-CoA + L-Glutamate <=> CoA + N-Acetyl-L-glutamate (R00259, EC 2.3.1.1). Catalysed by glutamate N-acetyltransferase / amino-acid N-acetyltransferase: Saro_1993.
(2) N-Acetyl-L-glutamate => N-Acetyl-L-glutamate 5-phosphate. ATP + N-Acetyl-L-glutamate <=> ADP + N-Acetyl-L-glutamate 5-phosphate (R02649, EC 2.7.2.8). Catalysed by acetylglutamate kinase: Saro_3297.
(3) N-Acetyl-L-glutamate 5-phosphate => N-Acetyl-L-glutamate 5-semialdehyde. N-Acetyl-L-glutamate 5-semialdehyde + Orthophosphate + NADP+ <=> N-Acetyl-L-glutamate 5-phosphate + NADPH + H+ (R03443, EC 1.2.1.38). Catalysed by N-acetyl-gamma-glutamyl-phosphate reductase: Saro_1114.
(4) N-Acetyl-L-glutamate 5-semialdehyde => N-Acetylornithine. N-Acetylornithine + 2-Oxoglutarate <=> N-Acetyl-L-glutamate 5-semialdehyde + L-Glutamate (R02283, EC 2.6.1.11). Catalysed by acetylornithine/N-succinyldiaminopimelate aminotransferase: Saro_3141.
(5) N-Acetylornithine <=> L-Ornithine. N-Acetylornithine + L-Glutamate <=> L-Ornithine + N-Acetyl-L-glutamate (R02282, EC 2.3.1.35). Catalysed by glutamate N-acetyltransferase / amino-acid N-acetyltransferase: Saro_1993.

[Arginine biosynthesis, ornithine => arginine (module M00844, complete in this genome)]
(1) Carbamoyl phosphate + L-Ornithine => L-Citrulline. Carbamoyl phosphate + L-Ornithine <=> Orthophosphate + L-Citrulline (R01398, EC 2.1.3.3). Catalysed by ornithine carbamoyltransferase: Saro_3140.
(2) L-Citrulline + L-Aspartate => N-(L-Arginino)succinate. ATP + L-Citrulline + L-Aspartate <=> AMP + Diphosphate + N-(L-Arginino)succinate (R01954, EC 6.3.4.5). Catalysed by argininosuccinate synthase: Saro_1195.
(3) N-(L-Arginino)succinate => L-Arginine + Fumarate. N-(L-Arginino)succinate <=> Fumarate + L-Arginine (R01086, EC 4.3.2.1). Catalysed by argininosuccinate lyase: Saro_2677.

[Ornithine-ammonia cycle (module M00978, partly present)]
(1) Ammonia => L-Glutamine. ATP + L-Glutamate + Ammonia <=> ADP + Orthophosphate + L-Glutamine (R00253, EC 6.3.1.2). Catalysed by glutamine synthetase: Saro_1108, Saro_2609.
(2) L-Glutamine => Carbamoyl phosphate. 2 ATP + L-Glutamine + HCO3- + H2O <=> 2 ADP + Orthophosphate + L-Glutamate + Carbamoyl phosphate (R00575, EC 6.3.5.5). Catalysed by carbamoyl-phosphate synthase large subunit: Saro_2230; carbamoyl-phosphate synthase small subunit: Saro_2231.
(3) Carbamoyl phosphate => L-Citrulline. Reaction R01398 (Saro_3140), as in step 1 of module M00844.
(4) L-Citrulline => N-(L-Arginino)succinate. Reaction R01954 (Saro_1195), as in step 2 of module M00844.
(5) N-(L-Arginino)succinate => L-Arginine. Reaction R01086 (Saro_2677), as in step 3 of module M00844.
(6) L-Arginine => CO2 + Ammonia. Reaction R13308. No gene is listed for this step.

[Further reactions]
* L-Glutamate <=> Ammonia. L-Glutamate + NAD+ + H2O <=> 2-Oxoglutarate + Ammonia + NADH + H+ (R00243, EC 1.4.1.2). Catalysed by glutamate dehydrogenase: Saro_0211.
* L-Glutamate <=> Ammonia. L-Glutamate + NADP+ + H2O <=> 2-Oxoglutarate + Ammonia + NADPH + H+ (R00248, EC 1.4.1.4). Catalysed by glutamate dehydrogenase (NADP+): Saro_1272.
* L-Glutamine => Ammonia. L-Glutamine + H2O <=> L-Glutamate + Ammonia (R00256, EC 3.5.1.2, 6.3.5.5). Catalysed by carbamoyl-phosphate synthase large subunit: Saro_2230; carbamoyl-phosphate synthase small subunit: Saro_2231; phosphoribosylformylglycinamidine synthase subunit PurQ / glutaminase: Saro_1032.
* Urea <=> Urea-1-carboxylate. ATP + Urea + HCO3- <=> ADP + Orthophosphate + Urea-1-carboxylate (R00774, EC 6.3.4.6). Catalysed by urea/guanidine carboxylase: Saro_0606.
* Urea-1-carboxylate => CO2. Urea-1-carboxylate + H2O <=> 2 CO2 + 2 Ammonia (R00005, EC 3.5.1.54). Catalysed by allophanate hydrolase: Saro_0605.
* 2-Oxoglutarate => L-Glutamate. L-Aspartate + 2-Oxoglutarate <=> Oxaloacetate + L-Glutamate (R00355, EC 2.6.1.1). Catalysed by aspartate aminotransferase: Saro_0446.

[Modules complete in this genome]
* Ornithine biosynthesis, glutamate => ornithine (M00028)
* Arginine biosynthesis, ornithine => arginine (M00844)
